A KEGG organism pathway
Organism: Helicobacter gastrocanis (Prokaryotes > Bacteria > Campylobacterota > Helicobacter)
Projected from a reference pathway through KEGG orthologs, so not all of it need apply to this organism.
Only part of this genome's gene assignments is listed here.

Reaction sequence 1 (genes listed for only part of it):
1. GTP => Formamidopyrimidine nucleoside triphosphate. GTP + H2O <=> Formamidopyrimidine nucleoside triphosphate (R00428, EC 3.5.4.16). Catalysed by GTP cyclohydrolase IA: folE (NHP190003_01280).
2. Formamidopyrimidine nucleoside triphosphate => 2,5-Diaminopyrimidine nucleoside triphosphate. Formamidopyrimidine nucleoside triphosphate + H2O <=> 2,5-Diaminopyrimidine nucleoside triphosphate + Formate (R05046, EC 3.5.4.16). Catalysed by GTP cyclohydrolase IA: folE.
3. 2,5-Diaminopyrimidine nucleoside triphosphate <=> 2,5-Diamino-6-(5'-triphosphoryl-3',4'-trihydroxy-2'-oxopentyl)-amino-4-oxopyrimidine (R05048, EC 3.5.4.16). Catalysed by GTP cyclohydrolase IA: folE.
4. 2,5-Diamino-6-(5'-triphosphoryl-3',4'-trihydroxy-2'-oxopentyl)-amino-4-oxopyrimidine => 7,8-Dihydroneopterin 3'-triphosphate. 7,8-Dihydroneopterin 3'-triphosphate + H2O <=> 2,5-Diamino-6-(5'-triphosphoryl-3',4'-trihydroxy-2'-oxopentyl)-amino-4-oxopyrimidine (R04639, EC 3.5.4.16). Catalysed by GTP cyclohydrolase IA: folE.
5. 7,8-Dihydroneopterin 3'-triphosphate => 6-Carboxy-5,6,7,8-tetrahydropterin. Reaction R09959.
6. 6-Carboxy-5,6,7,8-tetrahydropterin => 7-Carboxy-7-carbaguanine. Reaction R10002.
7. 7-Carboxy-7-carbaguanine => 7-Cyano-7-carbaguanine. 2 ATP + Ammonia + 7-Carboxy-7-carbaguanine <=> 2 AMP + 2 Diphosphate + 7-Cyano-7-carbaguanine (R09978, EC 6.3.4.20). Catalysed by 7-cyano-7-deazaguanine synthase: exsB (NHP190003_13790).
8. 7-Cyano-7-carbaguanine => 7-Aminomethyl-7-carbaguanine. 7-Aminomethyl-7-carbaguanine + 2 NADP+ <=> 7-Cyano-7-carbaguanine + 2 NADPH + 2 H+ (R07605, EC 1.7.1.13). Catalysed by 7-cyano-7-deazaguanine reductase: queF (NHP190003_14220).

Reaction sequence 2 (genes listed for only part of it):
1. GTP => (8S)-3',8-Cyclo-7,8-dihydroguanosine 5'-triphosphate. GTP + S-Adenosyl-L-methionine + Reduced acceptor <=> (8S)-3',8-Cyclo-7,8-dihydroguanosine 5'-triphosphate + 5'-Deoxyadenosine + L-Methionine + Acceptor (R09394, EC 4.1.99.22). Catalysed by GTP 3',8-cyclase: moaA (NHP190003_08700).
2. (8S)-3',8-Cyclo-7,8-dihydroguanosine 5'-triphosphate => Precursor Z. (8S)-3',8-Cyclo-7,8-dihydroguanosine 5'-triphosphate + H2O <=> Precursor Z + Diphosphate (R11372, EC 4.6.1.17). Catalysed by cyclic pyranopterin monophosphate synthase: moaC (NHP190003_13180).
3. Precursor Z => Molybdopterin. Precursor Z + 2 Thiocarboxy-[sulfur-carrier protein] <=> Molybdopterin + 2 Sulfur-carrier protein (R09395, EC 2.8.1.12). Catalysed by molybdopterin synthase catalytic subunit: moaE (NHP190003_13160).
4. Molybdopterin => Adenylated molybdopterin. ATP + Molybdopterin <=> Diphosphate + Adenylated molybdopterin (R09726, EC 2.7.7.75). Catalysed by molybdopterin adenylyltransferase: mog (NHP190003_13170).
5. Adenylated molybdopterin => Molybdoenzyme molybdenum cofactor. Reaction R09735.

Further reactions:
- 6-(Hydroxymethyl)-7,8-dihydropterin => 6-Hydroxymethyl-7,8-dihydropterin diphosphate. ATP + 6-(Hydroxymethyl)-7,8-dihydropterin <=> AMP + 6-Hydroxymethyl-7,8-dihydropterin diphosphate (R03503, EC 2.7.6.3). Catalysed by 2-amino-4-hydroxy-6-hydroxymethyldihydropteridine diphosphokinase: folK (NHP190003_15670).
- 6-(Hydroxymethyl)-7,8-dihydropterin => Dihydropteroate. 6-(Hydroxymethyl)-7,8-dihydropterin + 4-Aminobenzoate <=> Dihydropteroate + H2O (R03066, EC 2.5.1.15). Catalysed by dihydropteroate synthase: folP (NHP190003_06760).
- 6-Hydroxymethyl-7,8-dihydropterin diphosphate => Dihydropteroate. 6-Hydroxymethyl-7,8-dihydropterin diphosphate + 4-Aminobenzoate <=> Diphosphate + Dihydropteroate (R03067, EC 2.5.1.15). Catalysed by dihydropteroate synthase: folP.
- Dihydropteroate => Dihydrofolate. ATP + Dihydropteroate + L-Glutamate <=> ADP + Orthophosphate + Dihydrofolate (R02237, EC 6.3.2.12, 6.3.2.17). Catalysed by dihydrofolate synthase / folylpolyglutamate synthase: folC (NHP190003_00270).
- GTP => 2,5-Diamino-6-(5-phospho-D-ribosylamino)pyrimidin-4(3H)-one. GTP + 4 H2O <=> Formate + 2,5-Diamino-6-(5-phospho-D-ribosylamino)pyrimidin-4(3H)-one + 2 Orthophosphate (R00425, EC 3.5.4.25). Catalysed by GTP cyclohydrolase II: ribA (NHP190003_13130); 3,4-dihydroxy 2-butanone 4-phosphate synthase / GTP cyclohydrolase II: ribB (NHP190003_02060).
- Tetrahydrofolate <=> THF-L-glutamate. ATP + Tetrahydrofolate + L-Glutamate <=> ADP + Orthophosphate + THF-L-glutamate (R00942, EC 6.3.2.17). Catalysed by dihydrofolate synthase / folylpolyglutamate synthase: folC.
- THF-polyglutamate <=> THF-polyglutamate. ATP + THF-polyglutamate(n) + L-Glutamate <=> ADP + Orthophosphate + THF-polyglutamate(n+1) (R04241, EC 6.3.2.17). Catalysed by dihydrofolate synthase / folylpolyglutamate synthase: folC.

Name of this pathway: Folate biosynthesis - Helicobacter gastrocanis
KEGG pathway hgs00790
Class: Metabolism > Metabolism of cofactors and vitamins

Modules complete in this genome:
- PreQ1 biosynthesis, GTP => 7-Aminomethyl-7-deazaguanine (M00988)
